Phenylacetate degradation in Acidaminobacter hydrogenoformans DSM 2784

Class: Aromatic compound metabolism. Proteins placed by automatic annotation (unreviewed entries).

Member: phenylacetate--CoA ligase (EC 6.2.1.30). Genes: SAMN03080599_00731 (A0A1G5RTL1), SAMN03080599_01870 (A0A1G5RZT6)
  2-phenylacetate + ATP + CoA = phenylacetyl-CoA + AMP + diphosphate [RHEA:20956]
